Organism: Ceratophyllum demersum
Source: MapMan bin assignment (PLAZA 5.0)

Genes assigned to this bin (2):
- CDE05G3528
- CDE03G0410

MapMan bin: Protein modification > phosphorylation > TKL protein kinase superfamily > G-Lectin protein kinase families > protein kinase (SD-2)
Identifier: 18.4.1.24.2
Parent bin: Protein modification > phosphorylation > TKL protein kinase superfamily > G-Lectin protein kinase families
